Fatty acid biosynthesis in Thamnocephalis sphaerospora

Class: Lipid metabolism. Proteins placed by automatic annotation (unreviewed entries).

Member: very-long-chain (3R)-3-hydroxyacyl-CoA dehydratase (EC 4.2.1.134). Genes: THASP1DRAFT_24947 (A0A4P9XLP3), THASP1DRAFT_13067 (A0A4P9XVJ7)
  a very-long-chain (3R)-3-hydroxyacyl-CoA = a very-long-chain (2E)-enoyl-CoA + H2O [RHEA:45812]
Other members. Genes: THASP1DRAFT_12675 (A0A4P9XW68)
